Selenocysteinyl-tRNA(Sec) biosynthesis in Moraxella lacunata

Class: Aminoacyl-tRNA biosynthesis. Proteins placed by automatic annotation (unreviewed entries).

Sub-pathway: L-seryl-tRNA(Sec) from L-serine and tRNA(Sec)
Step 1 of 1: serine--tRNA ligase (EC 6.1.1.11). Genes: serS (NCTC7911_01504, A0A378QGU1)
  tRNA(Ser) + L-serine + ATP = L-seryl-tRNA(Ser) + AMP + diphosphate + H(+) [RHEA:12292]
  tRNA(Sec) + L-serine + ATP = L-seryl-tRNA(Sec) + AMP + diphosphate + H(+) [RHEA:42580]
